IMP biosynthesis via de novo pathway in Carnobacterium divergens DSM 20623

Class: Purine metabolism. Proteins placed by automatic annotation (unreviewed entries).

Sub-pathway: IMP from 5-formamido-1-(5-phospho-D-ribosyl)imidazole-4-carboxamide
Step 1 of 1: IMP cyclohydrolase (EC 3.5.4.10); phosphoribosylaminoimidazolecarboxamide formyltransferase (EC 2.1.2.3). Genes: purH (IV74_GL000377, A0A0R2HX71)
  IMP + H2O = 5-formamido-1-(5-phospho-D-ribosyl)imidazole-4-carboxamide [RHEA:18445]
  (6R)-10-formyltetrahydrofolate + 5-amino-1-(5-phospho-beta-D-ribosyl)imidazole-4-carboxamide = 5-formamido-1-(5-phospho-D-ribosyl)imidazole-4-carboxamide + (6S)-5,6,7,8-tetrahydrofolate [RHEA:22192]

Sub-pathway: N(1)-(5-phospho-D-ribosyl)glycinamide from 5-phospho-alpha-D-ribose 1-diphosphate
Step 1 of 2: amidophosphoribosyltransferase (EC 2.4.2.14). Genes: purF (IV74_GL000374, A0A0R2HXA0)
  5-phospho-beta-D-ribosylamine + L-glutamate + diphosphate = 5-phospho-alpha-D-ribose 1-diphosphate + L-glutamine + H2O [RHEA:14905]
Step 2 of 2: phosphoribosylamine--glycine ligase (EC 6.3.4.13). Genes: purD (IV74_GL000378, A0A0R2I6G0)
  5-phospho-beta-D-ribosylamine + glycine + ATP = N(1)-(5-phospho-beta-D-ribosyl)glycinamide + ADP + phosphate + H(+) [RHEA:17453]

Sub-pathway: N(2)-formyl-N(1)-(5-phospho-D-ribosyl)glycinamide from N(1)-(5-phospho-D-ribosyl)glycinamide (10-formyl THF route)
Step 1 of 1: phosphoribosylglycinamide formyltransferase 1 (EC 2.1.2.2). Genes: purN (IV74_GL000376, A0A0R2HX89)
  N(1)-(5-phospho-beta-D-ribosyl)glycinamide + (6R)-10-formyltetrahydrofolate = N(2)-formyl-N(1)-(5-phospho-beta-D-ribosyl)glycinamide + (6S)-5,6,7,8-tetrahydrofolate + H(+) [RHEA:15053]

Sub-pathway: 5-amino-1-(5-phospho-D-ribosyl)imidazole from N(2)-formyl-N(1)-(5-phospho-D-ribosyl)glycinamide
Step 1 of 2: phosphoribosylformylglycinamidine synthase (EC 6.3.5.3). Genes: purL (IV74_GL000373, A0A0R2HXC9), purS (IV74_GL000371, A0A0R2I7T9)
  N(2)-formyl-N(1)-(5-phospho-beta-D-ribosyl)glycinamide + L-glutamine + ATP + H2O = 2-formamido-N(1)-(5-O-phospho-beta-D-ribosyl)acetamidine + L-glutamate + ADP + phosphate + H(+) [RHEA:17129]
Step 1 of 2: phosphoribosylformylglycinamidine synthase (EC 6.3.5.3); glutaminase (EC 3.5.1.2). Genes: purQ (IV74_GL000372, A0A0R2HYB8)
  N(2)-formyl-N(1)-(5-phospho-beta-D-ribosyl)glycinamide + L-glutamine + ATP + H2O = 2-formamido-N(1)-(5-O-phospho-beta-D-ribosyl)acetamidine + L-glutamate + ADP + phosphate + H(+) [RHEA:17129]
  L-glutamine + H2O = L-glutamate + NH4(+) [RHEA:15889]
Step 2 of 2: phosphoribosylformylglycinamidine cyclo-ligase (EC 6.3.3.1). Genes: purM (IV74_GL000375, A0A0R2HXG9)
  2-formamido-N(1)-(5-O-phospho-beta-D-ribosyl)acetamidine + ATP = 5-amino-1-(5-phospho-beta-D-ribosyl)imidazole + ADP + phosphate + H(+) [RHEA:23032]

Sub-pathway: 5-amino-1-(5-phospho-D-ribosyl)imidazole-4-carboxylate from 5-amino-1-(5-phospho-D-ribosyl)imidazole (N5-CAIR route)
Step 1 of 2: 5-(carboxyamino)imidazole ribonucleotide synthase (EC 6.3.4.18). Genes: purK (IV74_GL000365, A0A0R2I5Z5)
  5-amino-1-(5-phospho-beta-D-ribosyl)imidazole + hydrogencarbonate + ATP = 5-carboxyamino-1-(5-phospho-D-ribosyl)imidazole + ADP + phosphate + 2 H(+) [RHEA:19317]
Step 2 of 2: 5-(carboxyamino)imidazole ribonucleotide mutase (EC 5.4.99.18). Genes: purE (IV74_GL000364, A0A0R2I1K9)
  5-carboxyamino-1-(5-phospho-D-ribosyl)imidazole + H(+) = 5-amino-1-(5-phospho-D-ribosyl)imidazole-4-carboxylate [RHEA:13193]

Sub-pathway: 5-amino-1-(5-phospho-D-ribosyl)imidazole-4-carboxamide from 5-amino-1-(5-phospho-D-ribosyl)imidazole-4-carboxylate
Step 1 of 2: phosphoribosylaminoimidazolesuccinocarboxamide synthase (EC 6.3.2.6). Genes: purC (IV74_GL000370, A0A0R2I572)
  5-amino-1-(5-phospho-D-ribosyl)imidazole-4-carboxylate + L-aspartate + ATP = (2S)-2-[5-amino-1-(5-phospho-beta-D-ribosyl)imidazole-4-carboxamido]succinate + ADP + phosphate + 2 H(+) [RHEA:22628]
Step 2 of 2: adenylosuccinate lyase (EC 4.3.2.2). Genes: IV74_GL000366 (A0A0R2HXR6)
  (2S)-2-[5-amino-1-(5-phospho-beta-D-ribosyl)imidazole-4-carboxamido]succinate = 5-amino-1-(5-phospho-beta-D-ribosyl)imidazole-4-carboxamide + fumarate [RHEA:23920]
  N(6)-(1,2-dicarboxyethyl)-AMP = fumarate + AMP [RHEA:16853]
